Organism: Miscanthus sinensis
Source: MapMan bin assignment (PLAZA 5.0)

Amylase activities (25):
Misin01G277300, Misin01G361800, Misin01G486600, Misin02G205400, Misin02G262000, Misin02G268900, Misin03G153100, Misin03G158600, Misin03G202300, Misin04G132500, Misin04G171500, Misin04G177400, Misin04G207500, Misin04G311800, Misin05G257000, Misin07G284200, Misin07G284700, Misin07G504500, Misin08G298900, Misin08G299000, Misin11G063600, Misin12G065800, Misin13G135500, MisinT282800, MisinT552400

Activities (3):
Misin03G195400 Misin04G215400 Misin12G010600

Plastidial glucanotransferase (2):
Misin03G347200 Misin04G365700

Plastidial alpha-glucan phosphorylase (2):
Misin01G063200, Misin02G062300

MapMan bin: Carbohydrate metabolism > starch metabolism > degradation > hydrolysis and phosphorolysis
Identifier: 3.2.3.3
Parent bin: Carbohydrate metabolism > starch metabolism > degradation
Child terms with annotated genes: Carbohydrate metabolism > starch metabolism > degradation > hydrolysis and phosphorolysis > amylase activities (25); Carbohydrate metabolism > starch metabolism > degradation > hydrolysis and phosphorolysis > starch-debranching activities (3); Carbohydrate metabolism > starch metabolism > degradation > hydrolysis and phosphorolysis > plastidial glucanotransferase (DPE1) (2); Carbohydrate metabolism > starch metabolism > degradation > hydrolysis and phosphorolysis > plastidial alpha-glucan phosphorylase (2)
